Inorganic Ion Transport and Metabolism in Clostridium chromiireducens DSM 23318
Subsystem of EMBL GEMs Clostridium chromiireducens DSM 23318, a genome-scale metabolic model of Clostridium chromiireducens DSM 23318. It holds 25 reactions and 19 genes.
The model file names no subsystems; reactions are grouped by the subsystem or pathway that their identifiers have in BiGG, VMH, KEGG or MetaCyc, so a group may be only a fragment of its pathway.

1. Calcium (Ca+2) transport out via proton antiport (periplasm)
   Calcium [cytosol] + H+ [periplasm] => H+ [cytosol] + Calcium [periplasm]
   Genes: WP_079441550.1

2. Chloride transport out via proton antiport (2:1) (periplasm)
   H+ [cytosol] + 2 Chloride [periplasm] => 2 Chloride [cytosol] + H+ [periplasm]
   Genes: WP_079441619.1

3. Copper transport in via permease (no H+)
   Cu2+ [periplasm] => Cu2+ [cytosol]
   Genes: WP_079440512.1

4. Potassium transport in via proton symport (periplasm)
   H+ [periplasm] + Potassium [periplasm] => H+ [cytosol] + Potassium [cytosol]
   Genes: WP_079440516.1

5. Magnesium (Mg+2) ABC transporter (ubtake, periplasm), EC 3.6.3.2
   ATP [cytosol] + H2O [cytosol] + Magnesium [periplasm] => ADP [cytosol] + H+ [cytosol] + Magnesium [cytosol] + Phosphate [cytosol]
   Genes: WP_079438134.1 or WP_079438472.1 or WP_079442028.1

6. Molybdate transport via ABC system (periplasm), EC 3.6.3.29
   ATP [cytosol] + H2O [cytosol] + Molybdate [periplasm] => ADP [cytosol] + H+ [cytosol] + Molybdate [cytosol] + Phosphate [cytosol]
   Genes: WP_079440168.1 and WP_079440170.1 and WP_079440171.1 and WP_079440172.1

7. Sodium proton antiporter (H:NA is 2) (periplasm)
   Sodium [cytosol] + 2 H+ [periplasm] => 2 H+ [cytosol] + Sodium [periplasm]
   Genes: WP_079441615.1

8. Ammonia reversible transport (periplasm)
   Ammonium [periplasm] <=> Ammonium [cytosol]
   Genes: none (spontaneous)

9. Nitrite transport in via proton symport, reversible (periplasm)
   H+ [periplasm] + Nitrite [periplasm] <=> H+ [cytosol] + Nitrite [cytosol]
   Genes: WP_079439313.1

10. Sulfate transport in via proton symport (periplasm to cytoplasm)
   H+ [periplasm] + Sulfate [periplasm] => H+ [cytosol] + Sulfate [cytosol]
   Genes: WP_079438145.1

11. Sulfate transport via ABC system (periplasm), EC 3.6.3.25
   ATP [cytosol] + H2O [cytosol] + Sulfate [periplasm] => ADP [cytosol] + H+ [cytosol] + Phosphate [cytosol] + Sulfate [cytosol]
   Genes: WP_079440168.1 and WP_079440170.1 and WP_079440171.1 and WP_079440172.1

12. Thiosulfate transport via ABC system (periplasm), EC 3.6.3.25
   ATP [cytosol] + H2O [cytosol] + Thiosulfate [periplasm] => ADP [cytosol] + H+ [cytosol] + Phosphate [cytosol] + Thiosulfate [cytosol]
   Genes: WP_079440168.1 and WP_079440170.1 and WP_079440171.1 and WP_079440172.1

13. Cadmium (Cd+2) transport out via proton antiport (periplasm)
   Cadmium [cytosol] + H+ [periplasm] => H+ [cytosol] + Cadmium [periplasm]
   Genes: WP_079441629.1

14. Cadmium (+2) transport in via permease (no H+)
   Cadmium [periplasm] => Cadmium [cytosol]
   Genes: WP_079440512.1

15. Cobalt (Co+2) transport out via proton antiport (periplasm)
   Co2+ [cytosol] + H+ [periplasm] => H+ [cytosol] + Co2+ [periplasm]
   Genes: WP_079441629.1

16. Cobalt transport in via permease (no H+)
   Co2+ [periplasm] => Co2+ [cytosol]
   Genes: WP_079440512.1

17. Iron (II) transport via ABC system (periplasm)
   ATP [cytosol] + H2O [cytosol] + Fe2+ [periplasm] => ADP [cytosol] + Fe2+ [cytosol] + H+ [cytosol] + Phosphate [cytosol]
   Genes: WP_079439504.1

18. Iron (Fe+2) transport out via proton antiport (periplasm)
   Fe2+ [cytosol] + H+ [periplasm] => H+ [cytosol] + Fe2+ [periplasm]
   Genes: WP_079441629.1

19. Iron (+2) transport in via permease (no H+)
   Fe2+ [periplasm] => Fe2+ [cytosol]
   Genes: WP_079440512.1

20. Manganese (Mn+2) transport out via proton antiport (periplasm)
   Mn2+ [cytosol] + H+ [periplasm] => H+ [cytosol] + Mn2+ [periplasm]
   Genes: WP_079441629.1

21. Manganese transport in via permease (no H+)
   Mn2+ [periplasm] => Mn2+ [cytosol]
   Genes: WP_079440512.1

22. Nickle (Ni+2) transport out via proton antiport (periplasm)
   Nickel [cytosol] + H+ [periplasm] => H+ [cytosol] + Nickel [periplasm]
   Genes: WP_079441629.1

23. Nickel transport via ABC system (uptake, periplasm), EC 3.6.3.24
   ATP [cytosol] + H2O [cytosol] + Nickel [periplasm] => ADP [cytosol] + H+ [cytosol] + Nickel [cytosol] + Phosphate [cytosol]
   Genes: WP_079438134.1 or (WP_079440455.1 and WP_079440456.1 and WP_079440457.1)

24. Zinc (Zn+2) transport out via proton antiport (periplasm)
   Zinc [cytosol] + H+ [periplasm] => H+ [cytosol] + Zinc [periplasm]
   Genes: WP_079441629.1

25. Zinc transport in via permease (no H+)
   Zinc [periplasm] => Zinc [cytosol]
   Genes: WP_079440512.1

Genes: WP_079441550.1, WP_079441629.1, WP_079440512.1, WP_079441619.1, WP_079439504.1, WP_079440516.1, WP_079438134.1, WP_079438472.1, WP_079442028.1, WP_079440168.1, WP_079440170.1, WP_079440171.1, WP_079440172.1, WP_079441615.1, WP_079440455.1, WP_079440456.1, WP_079440457.1, WP_079439313.1, WP_079438145.1